Organism: Olea europaea
Source: MapMan bin assignment (PLAZA 5.0)

Genes assigned to this bin (4):
Oeu057737.1, Oeu034223.3, Oeu015296.1, Oeu057294.1

MapMan bin: Protein biosynthesis > aminoacyl-tRNA synthetase activities > cysteine-tRNA ligase
Identifier: 17.2.5
Parent bin: Protein biosynthesis > aminoacyl-tRNA synthetase activities
